Organism: Xanthomonas cerealis pv. cerealis. Proteins placed by automatic annotation (unreviewed entries).

Member: glycerol-3-phosphate dehydrogenase [NAD(P)(+)] (EC 1.1.1.94); glycerol-3-phosphate dehydrogenase (NAD(+)) (EC 1.1.1.8). Genes: gpsA (E4A48_16190, A0A514EG70)
  sn-glycerol 3-phosphate + NAD(+) = dihydroxyacetone phosphate + NADH + H(+) [RHEA:11092]
  sn-glycerol 3-phosphate + NADP(+) = dihydroxyacetone phosphate + NADPH + H(+) [RHEA:11096]

Pathway: glycerophospholipid metabolism (membrane lipid metabolism) in Xanthomonas cerealis pv. cerealis.
